Pentose phosphate pathway in Moheibacter sediminis

Class: Carbohydrate degradation. Proteins placed by automatic annotation (unreviewed entries).

Sub-pathway: D-glyceraldehyde 3-phosphate and beta-D-fructose 6-phosphate from D-ribose 5-phosphate and D-xylulose 5-phosphate (non-oxidative stage)
Step 2 of 3: transaldolase (EC 2.2.1.2). Genes: tal (SAMN06296427_10590, A0A1W2AVI1)
  D-sedoheptulose 7-phosphate + D-glyceraldehyde 3-phosphate = D-erythrose 4-phosphate + beta-D-fructose 6-phosphate [RHEA:17053]
